Organism: Tenuifilum thalassicum 38H-str, genome GCF_013265555.1 (Bacteroidota); 2 of 46 orthologous groups of one pathway present.

- Cas1, CRISPR-Cas system-associated integrase Cas1 (COG1518): FHG85_RS04105 (WP_173073262.1, 302 aa)
- Cas9, CRISPR-Cas system type-II protein Cas9 (COG3513): FHG85_RS04095 (WP_173073258.1, 1245 aa)
Not found in this genome: Cas3 (COG1203), Csm5 (COG1332), Cmr4 (COG1336), Csm3 (COG1337), Cas2 (COG1343), Cas10 (COG1353), Cmr1 (COG1367), Csm2 (COG1421), Cas4 (COG1468), Csx1 (COG1517), Csm4 (COG1567), Cas6 (COG1583), Cmr6 (COG1604), Cas5 (COG1688), Cmr3 (COG1769), Cas7 (COG1857), Cas3 (COG2254), Cmr5 (COG3337), Csa3 (COG3415), Cas7 (COG3649), Csm6 (COG4006), Cas4 (COG4343), Cas6a (COG5551), Cas10d (COG5930), Cas12a (COG5931), Cas3f (COG5932), Cas5f (COG5933), Cas6e (COG5934), Cas6f (COG5935), Cas7f (COG5936), Cas8a4 (COG5937), Cas8b1 (COG5938), Cas8b2 (COG5939), Cas8b3 (COG5940), Cas8c (COG5941), Cas8e (COG5942), Cas8f (COG5943), Cas8g1 (COG5944), Csb1gr7 (COG5945), Csb5gr5 (COG5946), Csc1gr5 (COG5947), Csc2gr7 (COG5948), Cse2gr11 (COG5949), Csx10gr5 (COG5950)

Pathway or system: CRISPR-Cas system.
